Protoheme biosynthesis in Gillisia hiemivivida

Class: Porphyrin-containing compound metabolism. Proteins placed by automatic annotation (unreviewed entries).

Sub-pathway: protoheme from protoporphyrin-IX
Step 1 of 1: protoporphyrin ferrochelatase (EC 4.98.1.1); coproporphyrin ferrochelatase (EC 4.99.1.9). Genes: hemH (ES724_09975, A0A5C6ZXE0)
  heme b + 2 H(+) = protoporphyrin IX + Fe(2+) [RHEA:22584]
  Fe-coproporphyrin III + 2 H(+) = coproporphyrin III + Fe(2+) [RHEA:49572]
